T cell receptor signaling pathway - Hipposideros armiger (great roundleaf bat)
KEGG pathway hai04660
Organism: Hipposideros armiger (great roundleaf bat) (Eukaryotes > Animals > Mammals > Chiroptera)
Projected from a reference pathway through KEGG orthologs, so not all of it need apply to this organism.
Class: Organismal Systems > Immune system

## Interactions and regulation (reference wiring, genes placed by orthology)
Key: -> activation, -| inhibition, => induced expression, =| repressed expression, --- binding, -+- dissociation, ..> indirect effect, -/- lost interaction, ... state change.
PTPRC -> LCK/109390751 [LCK]; FYN (dephosphorylation)
FYN -> LCK/109390751 [LCK]; ZAP70 (phosphorylation)
LCK/109390751 [LCK] -> ZAP70 (phosphorylation)
ZAP70 --- CD247; DLG1
ZAP70 -> MAPK14 group (MAPK14, MAPK13, MAPK12, MAPK11); LAT; LCP2 (phosphorylation)
CD247 --- FYN (phosphorylation)
DLG1 --- MAPK14 group
MAPK14 group -> NFATC2/NFATC1/NFATC3 (indirect effect)
NFATC2/NFATC1/NFATC3 => IL2; IL4; IL5; IL10; IFNG; CSF2; TNF; CDK4
LAT --- GRAP2
GRAP2 --- LCP2
CD4/CD8A/CD8B --- LCK/109390751 [LCK]
CD3E --- FYN (phosphorylation)
CBLB -| LCK/109390751 [LCK]; FYN (ubiquitination)
CBLB -| ZAP70 (ubiquitination)
NCK1/NCK2 --- LCP2
NCK1/NCK2 -> PAK1 group (PAK1, PAK2, PAK3, PAK4, PAK5, PAK6) (phosphorylation)
GRB2 --- LAT
GRB2 -> SOS2/SOS1
SOS2/SOS1 -> RASGRP1
RASGRP1 -> HRAS group (HRAS, KRAS, NRAS, 109385150 [HRAS])
HRAS group ..> FOS/JUN/109371257 [JUN]
HRAS group -> RAF1
RAF1 -> MAP2K1/MAP2K2 (phosphorylation)
MAP2K1/MAP2K2 -> MAPK3/MAPK1 (phosphorylation)
MAPK3/MAPK1 -> FOS/JUN/109371257 [JUN] (phosphorylation)
FOS/JUN/109371257 [JUN] => IL2; IL4; IL5; IL10; IFNG; CSF2; TNF; CDK4
ITK/TEC --- LCP2
ITK/TEC -> VAV1 group (VAV1, VAV2, 109374297 [VAV], 109375381 [VAV]); PLCG1 (phosphorylation)
VAV1 group --- LCP2
VAV1 group -> CDC42/RHOA
PLCG1 --- LCP2; LAT
PLCG1 is linked to PRKCQ and RASGRP1 via Diacylglycerol
PLCG1 -> D-myo-Inositol 1,4,5-trisphosphate
PRKCQ -> MAP3K7
PRKCQ -> CARD11 (phosphorylation)
MAP3K7 -> IKBKB (phosphorylation)
IKBKB phosphorylates NFKBIB/NFKBIA/NFKBIE
NFKBIB/NFKBIA/NFKBIE -+- NFKB1/RELA
NFKB1/RELA => IL2; IL4; IL5; IL10; IFNG; CSF2; TNF; CDK4
Calcium cation -> PPP3CB group (PPP3CB, PPP3CC, PPP3CA, PPP3R1)
PPP3CB group -> NFATC2/NFATC1/NFATC3 (dephosphorylation)
PTPN6/PTPN11/109391216 [PTPN11] --- PDCD1; CTLA4
PTPN6/PTPN11/109391216 [PTPN11] -| ZAP70; CD247; PIK3CA group (PIK3CA, PIK3CD, PIK3CB, PIK3R3, PIK3R2, PIK3R1) (dephosphorylation)
PDCD1 -> PPP2CA group (PPP2CA, PPP2CB, PPP2R1A, PPP2R1B, PPP2R2C, PPP2R2D, PPP2R2A, PPP2R3B, PPP2R3C, PPP2R3A, PPP2R5E, PPP2R5A, PPP2R5C, PPP2R5D, PPP2R5B, 109392769 [PPP2R2])
PPP2CA group -| AKT2 group (AKT2, AKT1, AKT3, 109385878 [AKT]) (dephosphorylation)
AKT2 group -| GSK3B (phosphorylation)
AKT2 group -> MAP3K8 (phosphorylation)
MAP3K8 -> MAP3K14 (phosphorylation)
MAP3K14 -> the complex of IKBKB + IKBKG + CHUK (phosphorylation)
GSK3B -| NFATC2/NFATC1/NFATC3 (phosphorylation)
PIK3CA group is linked to AKT2 group via Phosphatidylinositol-3,4,5-trisphosphate
PIK3CA group is linked to PDPK1 (relation type not given)
PDPK1 -> AKT2 group (phosphorylation)
BCL10 --- MAP3K7
the complex of MALT1 + BCL10 + CARD11 -> IKBKG (ubiquitination)
MAP2K7 -> MAP3K7; MAPK8/MAPK9/109377948 [JNK] (phosphorylation)
MAPK8/MAPK9/109377948 [JNK] -> FOS/JUN/109371257 [JUN] (phosphorylation)
ICOS -> CD40LG; PIK3CA group
CD28 -> GRB2; PIK3CA group

## Genes
PIK3CA (109372681): phosphatidylinositol 4,5-bisphosphate 3-kinase catalytic subunit alpha isoform isoform X1 [K00922; EC 2.7.1.153]
PIK3CD (109381238): phosphatidylinositol 4,5-bisphosphate 3-kinase catalytic subunit delta isoform [K00922; EC 2.7.1.153]
PIK3CB (109394108): phosphatidylinositol 4,5-bisphosphate 3-kinase catalytic subunit beta isoform [K00922; EC 2.7.1.153]
PLCG1 (109379925): 1-phosphatidylinositol 4,5-bisphosphate phosphodiesterase gamma-1 isoform X1 [K01116; EC 3.1.4.11]
CDK4 (109390747): cyclin-dependent kinase 4 isoform X1 [K02089; EC 2.7.11.22]
NFKB1 (109372541): nuclear factor NF-kappa-B p105 subunit isoform X1 [K02580]
NFKBIB (109395326): NF-kappa-B inhibitor beta [K02581]
PIK3R3 (109373811): phosphatidylinositol 3-kinase regulatory subunit gamma isoform X1 [K02649]
PIK3R2 (109382484): phosphatidylinositol 3-kinase regulatory subunit beta [K02649]
PIK3R1 (109395865): phosphatidylinositol 3-kinase regulatory subunit alpha isoform X1 [K02649]
HRAS (109375639): GTPase HRas isoform X1 [K02833]
109385150: GTPase HRas-like [K02833]
GSK3B (109388396): glycogen synthase kinase-3 beta isoform X1 [K03083; EC 2.7.11.26]
SOS2 (109375221): son of sevenless homolog 2 [K03099]
SOS1 (109385471): son of sevenless homolog 1 isoform X1 [K03099]
TNF (109373073): tumor necrosis factor isoform X1 [K03156]
CD40LG (109396161): CD40 ligand [K03161]
PPP2R1A (109377484): serine/threonine-protein phosphatase 2A 65 kDa regulatory subunit A alpha isoform [K03456]
PPP2R1B (109388695): serine/threonine-protein phosphatase 2A 65 kDa regulatory subunit A beta isoform isoform X1 [K03456]
PPP3CB (109372443): serine/threonine-protein phosphatase 2B catalytic subunit beta isoform isoform X1 [K04348; EC 3.1.3.16]
PPP3CC (109375958): serine/threonine-protein phosphatase 2B catalytic subunit gamma isoform isoform X1 [K04348; EC 3.1.3.16]
PPP3CA (109392365): serine/threonine-protein phosphatase 2B catalytic subunit alpha isoform isoform X1 [K04348; EC 3.1.3.16]
RASGRP1 (109393855): RAS guanyl-releasing protein 1 isoform X1 [K04350]
PPP2R2C (109374120): protein phosphatase 2, regulatory subunit B, gamma [K04354]
PPP2R2D (109383556): serine/threonine-protein phosphatase 2A 55 kDa regulatory subunit B delta isoform isoform X1 [K04354]
PPP2R2A (109391741): serine/threonine-protein phosphatase 2A 55 kDa regulatory subunit B alpha isoform [K04354]
109392769: serine/threonine-protein phosphatase 2A 55 kDa regulatory subunit B beta isoform-like [K04354]
GRB2 (109383688): growth factor receptor-bound protein 2 isoform X1 [K04364]
RAF1 (109384548): RAF proto-oncogene serine/threonine-protein kinase isoform X1 [K04366; EC 2.7.11.1]
MAP2K1 (109385252): dual specificity mitogen-activated protein kinase kinase 1 isoform X1 [K04368; EC 2.7.12.2]
MAP2K2 (109388626): dual specificity mitogen-activated protein kinase kinase 2 [K04369; EC 2.7.12.2]
MAPK3 (109385803): mitogen-activated protein kinase 3 isoform X1 [K04371; EC 2.7.11.24]
MAPK1 (109394900): mitogen-activated protein kinase 1 [K04371; EC 2.7.11.24]
FOS (109381526): proto-oncogene c-Fos [K04379]
PPP2CA (109382627): serine/threonine-protein phosphatase 2A catalytic subunit alpha isoform isoform X1 [K04382; EC 3.1.3.16]
PPP2CB (109382969): serine/threonine-protein phosphatase 2A catalytic subunit beta isoform [K04382; EC 3.1.3.16]
CDC42 (109396744): cell division control protein 42 homolog isoform X1 [K04393]
PAK1 (109376015): serine/threonine-protein kinase PAK 1 [K04409; EC 2.7.11.1]
PAK2 (109387639): serine/threonine-protein kinase PAK 2 [K04410; EC 2.7.11.1]
MAP3K8 (109389111): mitogen-activated protein kinase kinase kinase 8 isoform X1 [K04415; EC 2.7.11.25]
MAP3K7 (109389465): mitogen-activated protein kinase kinase kinase 7 isoform X1 [K04427; EC 2.7.11.25]
MAP2K7 (109396087): dual specificity mitogen-activated protein kinase kinase 7 isoform X1 [K04431; EC 2.7.12.2]
109377948: mitogen-activated protein kinase 10 [K04440; EC 2.7.11.24]
MAPK8 (109392215): mitogen-activated protein kinase 8 isoform X1 [K04440; EC 2.7.11.24]
MAPK9 (109392748): mitogen-activated protein kinase 9 [K04440; EC 2.7.11.24]
MAPK14 (109395979): mitogen-activated protein kinase 14 isoform X1 [K04441; EC 2.7.11.24]
MAPK13 (109395980): mitogen-activated protein kinase 13 isoform X1 [K04441; EC 2.7.11.24]
MAPK12 (109396629): mitogen-activated protein kinase 12 isoform X1 [K04441; EC 2.7.11.24]
MAPK11 (109396630): mitogen-activated protein kinase 11 isoform X1 [K04441; EC 2.7.11.24]
NFATC1 (109383198): nuclear factor of activated T-cells, cytoplasmic 1 isoform X1 [K04446]
JUN (109371251): transcription factor AP-1 [K04448]
109371257: transcription factor AP-1 [K04448]
AKT2 (109374859): RAC-beta serine/threonine-protein kinase [K04456; EC 2.7.11.1]
AKT1 (109381083): RAC-alpha serine/threonine-protein kinase [K04456; EC 2.7.11.1]
AKT3 (109385353): RAC-gamma serine/threonine-protein kinase isoform X1 [K04456; EC 2.7.11.1]
109385878: RAC-beta serine/threonine-protein kinase-like isoform X1 [K04456; EC 2.7.11.1]
MAP3K14 (109395015): mitogen-activated protein kinase kinase kinase 14 [K04466; EC 2.7.11.25]
CHUK (109379632): inhibitor of nuclear factor kappa-B kinase subunit alpha isoform X1 [K04467; EC 2.7.11.10]
RHOA (109376114): transforming protein RhoA isoform X1 [K04513]
IFNG (109381671): interferon gamma [K04687]
NFKBIA (109383860): NF-kappa-B inhibitor alpha [K04734]
RELA (109384322): transcription factor p65 isoform X1 [K04735]
CSF2 (109382590): granulocyte-macrophage colony-stimulating factor [K05427]
IL5 (109382574): interleukin-5 [K05428]
IL2 (109395924): interleukin-2 [K05429]
IL4 (109382592): interleukin-4 [K05430]
IL10 (109374504): interleukin-10 [K05443]
PTPN6 (109373664): tyrosine-protein phosphatase non-receptor type 6 isoform X1 [K05697; EC 3.1.3.48]
FYN (109384758): tyrosine-protein kinase Fyn isoform X1 [K05703; EC 2.7.10.2]
109374297: guanine nucleotide exchange factor VAV [K05730]
109375381: guanine nucleotide exchange factor VAV [K05730]
VAV1 (109378054): proto-oncogene vav [K05730]
VAV2 (109381168): guanine nucleotide exchange factor VAV2 isoform X1 [K05730]
PAK3 (109392102): serine/threonine-protein kinase PAK 3 isoform X1 [K05733; EC 2.7.11.1]
PAK4 (109395380): serine/threonine-protein kinase PAK 4 isoform X1 [K05734; EC 2.7.11.1]
PAK6 (109384074): serine/threonine-protein kinase PAK 6 [K05735; EC 2.7.11.1]
PAK5 (109378999): serine/threonine-protein kinase PAK 5 [K05736; EC 2.7.11.1]
LCK (109390746): tyrosine-protein kinase Lck [K05856; EC 2.7.10.2]
109390751: tyrosine-protein kinase Lck-like [K05856; EC 2.7.10.2]
NFKBIE (109382858): NF-kappa-B inhibitor epsilon [K05872]
PPP3R1 (109379237): calcineurin subunit B type 1 [K06268]
PDPK1 (109385875): 3-phosphoinositide-dependent protein kinase 1 [K06276; EC 2.7.11.1]
CD3D (109385283): T-cell surface glycoprotein CD3 delta chain [K06450]
CD3E (109385284): T-cell surface glycoprotein CD3 epsilon chain isoform X1 [K06451]
CD3G (109385282): T-cell surface glycoprotein CD3 gamma chain [K06452]
CD247 (109384944): T-cell surface glycoprotein CD3 zeta chain isoform X1 [K06453]
CD4 (109373637): T-cell surface glycoprotein CD4 [K06454]
CD8A (109375918): T-cell surface glycoprotein CD8 alpha chain isoform X1 [K06458]
CD8B (109376834): T-cell surface glycoprotein CD8 beta chain [K06459]
CD28 (109393950): CD28 antigen [K06470]
PTPRC (109380481): receptor-type tyrosine-protein phosphatase C isoform X1 [K06478; EC 3.1.3.48]
CTLA4 (109393953): cytotoxic T-lymphocyte-associated protein 4 [K06538]
ICOS (109393954): inducible T-cell co-stimulator [K06713]
PDCD1 (109373809): programmed cell death protein 1 [K06744]
IKBKB (109386279): inhibitor of nuclear factor kappa-B kinase subunit beta isoform X1 [K07209; EC 2.7.11.10]
IKBKG (109377344): NF-kappa-B essential modulator isoform X1 [K07210]
PTPN11 (109382264): LOW QUALITY PROTEIN: tyrosine-protein phosphatase non-receptor type 11 [K07293; EC 3.1.3.48]
109391216: tyrosine-protein phosphatase non-receptor type 11-like isoform X1 [K07293; EC 3.1.3.48]
ZAP70 (109391988): tyrosine-protein kinase ZAP-70 [K07360; EC 2.7.10.2]
LCP2 (109379415): lymphocyte cytosolic protein 2 [K07361]
LAT (109385909): linker for activation of T-cells family member 1 [K07362]
ITK (109388902): tyrosine-protein kinase ITK/TSK [K07363; EC 2.7.10.2]
TEC (109371859): tyrosine-protein kinase Tec isoform X1 [K07364; EC 2.7.10.2]
NCK1 (109389242): cytoplasmic protein NCK1 isoform X1 [K07365]
GRAP2 (109392227): GRB2-related adaptor protein 2 [K07366]
CARD11 (109380126): caspase recruitment domain-containing protein 11 isoform X1 [K07367]
BCL10 (109372895): B-cell lymphoma/leukemia 10 [K07368]
MALT1 (109381749): mucosa-associated lymphoid tissue lymphoma translocation protein 1 isoform X1 [K07369; EC 3.4.22.-]
KRAS (109389264): GTPase KRas isoform X1 [K07827]
NRAS (109377015): GTPase NRas [K07828]
109378262: T-cell receptor beta chain V region [K10785]
PPP2R3B (109375567): serine/threonine-protein phosphatase 2A regulatory subunit B'' subunit beta [K11583]
PPP2R3C (109383886): serine/threonine-protein phosphatase 2A regulatory subunit B'' subunit gamma isoform X1 [K11583]
PPP2R3A (109389233): serine/threonine-protein phosphatase 2A regulatory subunit B'' subunit alpha isoform X1 [K11583]
PPP2R5E (109375911): serine/threonine-protein phosphatase 2A 56 kDa regulatory subunit epsilon isoform isoform X1 [K11584]
PPP2R5A (109379146): serine/threonine-protein phosphatase 2A 56 kDa regulatory subunit alpha isoform [K11584]
PPP2R5C (109381056): serine/threonine-protein phosphatase 2A 56 kDa regulatory subunit gamma isoform isoform X1 [K11584]
PPP2R5D (109382865): serine/threonine-protein phosphatase 2A 56 kDa regulatory subunit delta isoform [K11584]
PPP2R5B (109384306): serine/threonine-protein phosphatase 2A 56 kDa regulatory subunit beta isoform [K11584]
DLG1 (109387512): disks large protein 1 [K12076]
NFATC2 (109381836): nuclear factor of activated T-cells, cytoplasmic 2 [K17332]
NFATC3 (109389408): nuclear factor of activated T-cells, cytoplasmic 3 isoform X1 [K17333]
PRKCQ (109383803): protein kinase C theta type [K18052; EC 2.7.11.13]
NCK2 (109374107): cytoplasmic protein NCK2 [K19862]
CBLB (109395019): E3 ubiquitin-protein ligase CBL-B isoform X1 [K22517; EC 2.3.2.27]
